Guanine degradation in Cyprinodon variegatus

Class: Purine metabolism. Proteins placed by automatic annotation (unreviewed entries).

Sub-pathway: xanthine from guanine
Step 1 of 1: guanine deaminase (EC 3.5.4.3). Genes: ENSCVAG00000009968.1 (A0A3Q2FQQ5)
  guanine + H2O + H(+) = xanthine + NH4(+) [RHEA:14665]
